Organism: Sorghum bicolor
Source: MapMan bin assignment (PLAZA 5.0)

Genes assigned to this bin (1):
- LOC8055439 (armadillo repeat-containing protein LFR)

MapMan bin: Chromatin organisation > nucleosome remodeling > SWI/SNF chromatin remodeling complexes > plant-specific components > component LFR
Identifier: 12.4.1.3.1
Parent bin: Chromatin organisation > nucleosome remodeling > SWI/SNF chromatin remodeling complexes > plant-specific components
